A KEGG organism pathway
Organism: Mesotoga prima (Prokaryotes > Bacteria > Thermotogota > Mesotoga)
Genes are placed on KEGG's reference pathway by orthology. The organism may not use every step.

Reactions:
- Acrylamide => Acrylic acid. Acrylic acid + Ammonia <=> Acrylamide + H2O (R05551, EC 3.5.1.4). Catalysed by amidase: Theba_0098.
- 2-Phenylacetamide => Phenylacetic acid. 2-Phenylacetamide + H2O <=> Phenylacetic acid + Ammonia (R02540, EC 3.5.1.4). Catalysed by amidase: Theba_0098.

This pathway is Styrene degradation - Mesotoga prima.
KEGG pathway mpg00643
Class: Metabolism > Xenobiotics biodegradation and metabolism
